Pathway: Carbapenem biosynthesis - Komagataeibacter xylinus
KEGG pathway gxl00332
Organism: Komagataeibacter xylinus (Prokaryotes > Bacteria > Alphaproteobacteria > Komagataeibacter)
The steps and any description are KEGG's general ones. This genome's genes are matched to them by orthology.
Class: Metabolism > Biosynthesis of other secondary metabolites

[Reactions]
  L-Glutamate => L-Glutamyl 5-phosphate. ATP + L-Glutamate <=> ADP + L-Glutamyl 5-phosphate (R00239, EC 2.7.2.11). Catalysed by glutamate 5-kinase: H845_1963.
  L-Glutamyl 5-phosphate => L-Glutamate 5-semialdehyde. L-Glutamate 5-semialdehyde + Orthophosphate + NADP+ <=> L-Glutamyl 5-phosphate + NADPH + H+ (R03313, EC 1.2.1.41). Catalysed by glutamate-5-semialdehyde dehydrogenase: H845_2796.
